Cell wall organisation > sporopollenin > biosynthesis > tetraketide alpha-pyrone reductase (TKPR)
Ananas comosus, MapMan bin assignment (PLAZA 5.0)

Identifier: 21.8.1.6
Parent bin: Cell wall organisation > sporopollenin > biosynthesis

Genes assigned to this bin (2):
- Aco000717
- LOC109716805 (tetraketide alpha-pyrone reductase 2-like)
